Valine, leucine and isoleucine degradation in Bosea robiniae DSM 26672
Subsystem of EMBL GEMs Bosea robiniae DSM 26672, a genome-scale metabolic model of Bosea robiniae DSM 26672. It holds 7 reactions and 7 genes.
The model file names no subsystems; reactions are grouped by the subsystem or pathway that their identifiers have in BiGG, VMH, KEGG or MetaCyc, so a group may be only a fragment of its pathway.

1. 3-hydroxyacyl-CoA dehydratase (3-hydroxyisobutyryl-CoA) (mitochondria) (ECOAH12), EC 4.2.1.17
   H2O + 2-Methylprop-2-enoyl-CoA => (S)-3-Hydroxyisobutyryl-CoA  (cytosol)

2. 2 Methylprop 2 enoyl CoA  2 Methylbut 2 enoyl CoA (ECOAH9ir), EC 4.2.1.17
   H2O + Trans-2-Methylbut-2-enoyl-CoA <=> (S)-3-Hydroxy-2-methylbutyryl-CoA  (cytosol)
   Genes: WP_091856044.1 or WP_091860425.1

3. 3 hydroxyacyl CoA dehydrogenase  2 Methylacetoacetyl CoA (HACD9), EC 1.1.1.35
   NAD+ + (S)-3-Hydroxy-2-methylbutyryl-CoA <=> H+ + NADH + 2-Methyl-3-acetoacetyl-CoA  (cytosol)

4. 2-Methylacetyl-CoA thiolase (MACCOAT), EC 2.3.1.9
   CoA + 2-Methyl-3-acetoacetyl-CoA => Acetyl-CoA + Propanoyl-CoA  (cytosol)
   Genes: WP_061970048.1

5. 2-oxoisovalerate dehydrogenase (acylating; 4-methyl-2-oxopentaoate) (OIVD1r), EC 1.2.1.25
   4-Methyl-2-oxopentanoate + CoA + NAD+ => CO2 + NADH + Isovaleryl-CoA  (cytosol)
   Genes: WP_091858311.1 and WP_091858314.1 and WP_091858824.1 and WP_091858827.1

6. 2-oxoisovalerate dehydrogenase (acylating; 3-methyl-2-oxobutanoate) (OIVD2), EC 1.2.1.25
   3-Methyl-2-oxobutanoate + CoA + NAD+ => CO2 + NADH + Isobutyryl-CoA  (cytosol)
   Genes: WP_091858311.1 and WP_091858314.1 and WP_091858824.1 and WP_091858827.1

7. 2-oxoisovalerate dehydrogenase (acylating; 3-methyl-2-oxopentanoate) (OIVD3), EC 1.2.1.25
   (S)-3-Methyl-2-oxopentanoate + CoA + NAD+ => CO2 + NADH + 2-Methylbutanoyl-CoA  (cytosol)
   Genes: WP_091858311.1 and WP_091858314.1 and WP_091858824.1 and WP_091858827.1

Genes: WP_091856044.1, WP_091860425.1, WP_061970048.1, WP_091858311.1, WP_091858314.1, WP_091858824.1, WP_091858827.1